Pyruvate metabolism - Bartonella harrusi
KEGG pathway bhar00620
Organism: Bartonella harrusi (Prokaryotes > Bacteria > Alphaproteobacteria > Bartonella)
Genes are placed on KEGG's reference pathway by orthology. The organism may not use every step.
Class: Metabolism > Carbohydrate metabolism

Pyruvate oxidation, pyruvate => acetyl-CoA (module M00307, complete in this genome)
(1) Pyruvate + Thiamin diphosphate => 2-(alpha-Hydroxyethyl)thiamine diphosphate. Pyruvate + Thiamin diphosphate <=> 2-(alpha-Hydroxyethyl)thiamine diphosphate + CO2 (R00014, EC 1.2.4.1). Catalysed by pyruvate dehydrogenase E1 component subunit alpha: pdhA (NMK50_01885); pyruvate dehydrogenase E1 component subunit beta: NMK50_01890.
(2) 2-(alpha-Hydroxyethyl)thiamine diphosphate + Enzyme N6-(lipoyl)lysine <=> [Dihydrolipoyllysine-residue acetyltransferase] S-acetyldihydrolipoyllysine + Thiamin diphosphate (R03270, EC 1.2.4.1). Catalysed by pyruvate dehydrogenase E1 component subunit alpha: pdhA; pyruvate dehydrogenase E1 component subunit beta: NMK50_01890.
(3) [Dihydrolipoyllysine-residue acetyltransferase] S-acetyldihydrolipoyllysine <=> Acetyl-CoA + Enzyme N6-(dihydrolipoyl)lysine. Acetyl-CoA + Enzyme N6-(dihydrolipoyl)lysine <=> CoA + [Dihydrolipoyllysine-residue acetyltransferase] S-acetyldihydrolipoyllysine (R02569, EC 2.3.1.12). Catalysed by pyruvate dehydrogenase E2 component (dihydrolipoyllysine-residue acetyltransferase): NMK50_01895.
* Alternative to steps 1-3: Pyruvate => Acetyl-CoA. Pyruvate + CoA + NAD+ <=> Acetyl-CoA + CO2 + NADH + H+ (R00209, EC 1.2.1.104). Catalysed by pyruvate dehydrogenase E1 component subunit alpha: pdhA; pyruvate dehydrogenase E1 component subunit beta: NMK50_01890; dihydrolipoyl dehydrogenase: lpdA (NMK50_01900), lpdA (NMK50_09710); pyruvate dehydrogenase E2 component (dihydrolipoyllysine-residue acetyltransferase): NMK50_01895.
(4) Enzyme N6-(dihydrolipoyl)lysine <=> Enzyme N6-(lipoyl)lysine. Enzyme N6-(dihydrolipoyl)lysine + NAD+ <=> Enzyme N6-(lipoyl)lysine + NADH + H+ (R07618, EC 1.8.1.4). Catalysed by dihydrolipoyl dehydrogenase: lpdA.

CAM (Crassulacean acid metabolism), light (module M00169, complete in this genome)
(1) (S)-Malate <=> Pyruvate + CO2. (S)-Malate + NADP+ <=> Pyruvate + CO2 + NADPH + H+ (R00216, EC 1.1.1.40). Catalysed by malate dehydrogenase (oxaloacetate-decarboxylating)(NADP+): NMK50_03950, NMK50_10310.
(2) Pyruvate <=> Phosphoenolpyruvate. ATP + Pyruvate + Orthophosphate <=> AMP + Phosphoenolpyruvate + Diphosphate (R00206, EC 2.7.9.1). Catalysed by pyruvate, orthophosphate dikinase: ppdK (NMK50_05685).

Further reactions
* Oxaloacetate <=> (S)-Malate. (S)-Malate + NAD+ <=> Oxaloacetate + NADH + H+ (R00342, EC 1.1.1.37). Catalysed by malate dehydrogenase: mdh (NMK50_09735).
* Phosphoenolpyruvate => Pyruvate. ATP + Pyruvate <=> ADP + Phosphoenolpyruvate (R00200, EC 2.7.1.40). Catalysed by pyruvate kinase: pyk (NMK50_08960).
* Acetate <=> Acetyl adenylate. ATP + Acetate <=> Diphosphate + Acetyl adenylate (R00316, EC 6.2.1.1). Catalysed by acetyl-CoA synthetase: acs (NMK50_09130).
* Acetyl adenylate <=> Acetyl-CoA. Acetyl adenylate + CoA <=> AMP + Acetyl-CoA (R00236, EC 6.2.1.1). Catalysed by acetyl-CoA synthetase: acs.
* Acetyl-CoA => Malonyl-CoA. ATP + Acetyl-CoA + HCO3- <=> ADP + Orthophosphate + Malonyl-CoA (R00742, EC 6.4.1.2). Catalysed by acetyl-CoA carboxylase, biotin carboxylase subunit: accC (NMK50_04700); acetyl-CoA carboxylase carboxyl transferase subunit alpha: NMK50_09630; acetyl-CoA carboxylase carboxyl transferase subunit beta: accD (NMK50_09975); acetyl-CoA carboxylase biotin carboxyl carrier protein: accB (NMK50_04705).
* Phosphoenolpyruvate => Pyruvate. Nucleoside triphosphate + Pyruvate <=> NDP + Phosphoenolpyruvate (R02320, EC 2.7.1.40). Catalysed by pyruvate kinase: pyk.
* (S)-Malate <=> Fumarate. (S)-Malate <=> Fumarate + H2O (R01082, EC 4.2.1.2). Catalysed by fumarate hydratase, class II: fumC (NMK50_07770).
* (S)-Lactate => Pyruvate. (S)-Lactate + 2 Ferricytochrome c <=> Pyruvate + 2 Ferrocytochrome c + 2 H+ (R00196, EC 1.1.2.3). Catalysed by L-lactate dehydrogenase (cytochrome): lldD (NMK50_01175).
* Acetaldehyde <=> Acetate. Acetaldehyde + NAD+ + H2O <=> Acetate + NADH + H+ (R00710, EC 1.2.1.3). Catalysed by aldehyde dehydrogenase (NAD+): NMK50_01650.
* Ethanol <=> Acetaldehyde. Ethanol + NAD+ <=> Acetaldehyde + NADH + H+ (R00754, EC 1.1.1.1). Catalysed by alcohol dehydrogenase: NMK50_03930.
* (R)-S-Lactoylglutathione => (R)-Lactate. (R)-S-Lactoylglutathione + H2O <=> Glutathione + (R)-Lactate (R01736, EC 3.1.2.6). Catalysed by hydroxyacylglutathione hydrolase: NMK50_06855, gloB (NMK50_09770).

Compounds on the reference map, across all species
Pyruvate; Acetyl-CoA; Acetate; Oxaloacetate; Succinate; Formate; Thiamin diphosphate; Phosphoenolpyruvate; Malonyl-CoA; Acetaldehyde; Fumarate; (S)-Malate; (S)-Lactate; Acetyl phosphate; (R)-Lactate; Acetoacetyl-CoA; (S)-Lactaldehyde; Ethanol; Methylglyoxal; (R)-Lactaldehyde; (R)-2-Hydroxybutane-1,2,4-tricarboxylate; (R)-2-Ethylmalate; alpha-Isopropylmalate; Acetylenedicarboxylate; (R)-S-Lactoylglutathione; 2-Hydroxyethylenedicarboxylate; 2-(alpha-Hydroxyethyl)thiamine diphosphate; Acetyl adenylate; 2-Propylmalate; Enzyme N6-(lipoyl)lysine; Enzyme N6-(dihydrolipoyl)lysine; [Dihydrolipoyllysine-residue acetyltransferase] S-acetyldihydrolipoyllysine

Modules complete in this genome
* Pyruvate oxidation, pyruvate => acetyl-CoA (M00307)
* CAM (Crassulacean acid metabolism), light (M00169)

Related pathways
* Glycolysis / Gluconeogenesis; Citrate cycle (TCA cycle); Fatty acid biosynthesis; Alanine, aspartate and glutamate metabolism; Glycine, serine and threonine metabolism; Valine, leucine and isoleucine biosynthesis; Lysine biosynthesis; Glyoxylate and dicarboxylate metabolism; Propanoate metabolism; Butanoate metabolism; Nicotinate and nicotinamide metabolism
